Glyoxylate and dicarboxylate metabolism in Candidatus Phytoplasma mali
Subsystem of KBase model GCF_000026205.1, a genome-scale metabolic model of Candidatus Phytoplasma mali. It holds 4 reactions and 1 gene.
The model file names no subsystems; reactions are grouped by the subsystem or pathway that their identifiers have in BiGG, VMH, KEGG or MetaCyc, so a group may be only a fragment of its pathway.

1. 4-hydroxy-2-oxoglutarate glyoxylate-lyase (pyruvate-forming) (rxn00328_c0), EC 4.1.3.16, 4.1.3.42
   4-Hydroxy-2-oxoglutarate <=> Pyruvate + Glyoxalate  (cytosol)
   Genes: ATP_RS00580

2. (R)-Glycerate:NAD+ oxidoreductase (rxn01280_c0), EC 1.1.1.60
   NAD + Glycerate => NADH + H+ + Tartronate semialdehyde  (cytosol)

3. glyoxylate carboxy-lyase (dimerizing; tartronate-semialdehyde-forming) (rxn00010_c0), EC 4.1.1.47
   CO2 + Tartronate semialdehyde => 2 Glyoxalate + H+  (cytosol)

4. glycine synthase (rxn00908_c0), EC 1.4.4.2, 1.8.1.4, 2.1.2.10
   NADH + CO2 + NH3 + 5-10-Methylenetetrahydrofolate => NAD + Glycine + Tetrahydrofolate  (cytosol)